MapMan bin: RNA biosynthesis > DNA-dependent RNA polymerase complexes > RNA polymerase III complex
Species: Cucumis sativus
Database: MapMan bin assignment (MapMan store resource 536)
Identifier: 15.1.3
Parent bin: RNA biosynthesis > DNA-dependent RNA polymerase complexes
Child terms with annotated genes: RNA biosynthesis > DNA-dependent RNA polymerase complexes > RNA polymerase III complex > subunit NRPC1 (1); RNA biosynthesis > DNA-dependent RNA polymerase complexes > RNA polymerase III complex > subunit NRPC2 (1); RNA biosynthesis > DNA-dependent RNA polymerase complexes > RNA polymerase III complex > subunit NRPC3 (1); RNA biosynthesis > DNA-dependent RNA polymerase complexes > RNA polymerase III complex > subunit NRPC4 (1); RNA biosynthesis > DNA-dependent RNA polymerase complexes > RNA polymerase III complex > subunit NRPC5 (3); RNA biosynthesis > DNA-dependent RNA polymerase complexes > RNA polymerase III complex > subunit NRPC7 (1); RNA biosynthesis > DNA-dependent RNA polymerase complexes > RNA polymerase III complex > subunit NRPC9 (1); RNA biosynthesis > DNA-dependent RNA polymerase complexes > RNA polymerase III complex > subunit NRPC11 (2)

RNA biosynthesis > DNA-dependent RNA polymerase complexes > RNA polymerase III complex > subunit NRPC1 (1):
csav3_1g012790

RNA biosynthesis > DNA-dependent RNA polymerase complexes > RNA polymerase III complex > subunit NRPC2 (1):
csav3_7g035430

RNA biosynthesis > DNA-dependent RNA polymerase complexes > RNA polymerase III complex > subunit NRPC3 (1):
- csav3_3g004150

RNA biosynthesis > DNA-dependent RNA polymerase complexes > RNA polymerase III complex > subunit NRPC4 (1):
csav3_2g013430

RNA biosynthesis > DNA-dependent RNA polymerase complexes > RNA polymerase III complex > subunit NRPC5 (3):
csav3_1g046360 csav3_6g015700 csav3_7g027130

RNA biosynthesis > DNA-dependent RNA polymerase complexes > RNA polymerase III complex > subunit NRPC7 (1):
- csav3_7g030220

RNA biosynthesis > DNA-dependent RNA polymerase complexes > RNA polymerase III complex > subunit NRPC9 (1):
csav3_3g043380

RNA biosynthesis > DNA-dependent RNA polymerase complexes > RNA polymerase III complex > subunit NRPC11 (2):
csav3_1g013120 csav3_1g035860
